# Protein homeostasis > proteolysis > metallopeptidase activities > aminopeptidase activities > M1-class neutral/aromatic-hydroxyl amino acid aminopeptidase

Organism: Utricularia gibba
Source: MapMan bin assignment (PLAZA 5.0)

Genes assigned to this bin (4):
unitig_0.g1141, unitig_0.g2556, unitig_60.g25720, unitig_61.g26270

Identifier: 19.4.5.6.5
Parent bin: Protein homeostasis > proteolysis > metallopeptidase activities > aminopeptidase activities
